One subsystem of EMBL GEMs Hymenobacter daecheongensis DSM 21074, a genome-scale metabolic model of Hymenobacter daecheongensis DSM 21074: 6 reactions and 5 genes.
The model file names no subsystems; reactions are grouped by the subsystem or pathway that their identifiers have in BiGG, VMH, KEGG or MetaCyc, so a group may be only a fragment of its pathway.

1. Acetyl CoA C acyltransferase  decanoyl CoA, EC 2.3.1.16
   Acetyl-CoA + Decanoyl CoA <=> 3-Oxododecanoyl-CoA + Coenzyme A  (cytosol)
   Genes: WP_073104758.1

2. Acetyl CoA C acyltransferase  dodecanoyl CoA
   Acetyl-CoA + Dodecanoyl CoA n C120CoA <=> 3-Oxotetradecanoyl-CoA + Coenzyme A  (cytosol)
   Genes: WP_073104758.1

3. Acyl CoA dehydrogenase  2 methylbutnoyl CoA, EC 1.3.99.2
   O2 + 2 2-Methylbutanoyl-CoA => 2 H2O + 2 Trans-2-Methylbut-2-enoyl-CoA  (cytosol)
   Genes: WP_073104753.1 or WP_073107230.1

4. Acyl CoA dehydrogenase  decanoyl CoA, EC 1.1.1, 1.3.99.3
   Nicotinamide adenine dinucleotide + Decanoyl CoA <=> Trans-Dec-2-enoyl-CoA + H+ + Nicotinamide adenine dinucleotide - reduced  (cytosol)
   Genes: WP_073105705.1 or WP_073107230.1

5. Acyl CoA dehydrogenase  dodecanoyl CoA
   Nicotinamide adenine dinucleotide + Dodecanoyl CoA n C120CoA <=> H+ + Nicotinamide adenine dinucleotide - reduced + Trans Dodec 2 enoyl CoA  (cytosol)
   Genes: WP_073105705.1 or WP_073107230.1

6. 3 hydroxyacyl CoA dehydrogenase
   Nicotinamide adenine dinucleotide + 3-Hydroxy-2-methylpropanoate => H+ + Nicotinamide adenine dinucleotide - reduced + S Methylmalonate semialdehyde  (cytosol)
   Genes: WP_073104760.1

Genes: WP_073104758.1, WP_073104753.1, WP_073107230.1, WP_073105705.1, WP_073104760.1

Subsystem: Lipids